# C5-Branched dibasic acid metabolism - Pediococcus inopinatus
KEGG pathway pio00660
Organism: Pediococcus inopinatus (Prokaryotes > Bacteria > Bacilli > Pediococcus)
The steps and any description are KEGG's general ones. This genome's genes are matched to them by orthology.
Only part of this genome's gene assignments is listed here.
Class: Metabolism > Carbohydrate metabolism

Reactions:
- Pyruvate => (S)-2-Acetolactate. (S)-2-Acetolactate + CO2 <=> 2 Pyruvate (R00226, EC 2.2.1.6). Catalysed by acetolactate synthase I/II/III large subunit: PI20285_10925.
- (S)-2-Acetolactate => (R)-Acetoin. (S)-2-Acetolactate <=> (R)-Acetoin + CO2 (R02948, EC 4.1.1.5). Catalysed by acetolactate decarboxylase: PI20285_10930.
